(R)-noradrenaline biosynthesis in Theropithecus gelada

Class: Catecholamine biosynthesis. Proteins placed by automatic annotation (unreviewed entries).

Sub-pathway: (R)-noradrenaline from dopamine
Step 1 of 1: dopamine beta-monooxygenase (EC 1.14.17.1). Genes: ENSTGEG00000010733.1 (A0A8D2F116)
  dopamine + 2 L-ascorbate + O2 = (R)-noradrenaline + 2 monodehydro-L-ascorbate radical + H2O [RHEA:19117]
